Lipoate biosynthesis in Desulforapulum autotrophicum HRM2

Genome GCF_000020365.1 (Thermodesulfobacteriota); 3 of 3 orthologous groups present.

- LipA, Lipoate synthase (COG0320; EC 2.8.1.8): HRM2_RS12405 (WP_015904354.1, 288 aa)
- LipB, Lipoate-protein ligase B (COG0321; EC 2.3.1.181): HRM2_RS12410 (WP_015904355.1, 253 aa)
- LplA, Lipoate-protein ligase A (COG0095; EC 6.3.1.20): HRM2_RS23525 (WP_015906516.1, 326 aa)
